Vibrio coralliilyticus Rb102
============================

Carbohydrate-active enzymes of this genome, by CAZy family (locus or protein name [GenBank protein]).
Taxonomy ID: 190893
Lineage: cellular organisms; Bacteria; Pseudomonadati; Pseudomonadota; Gammaproteobacteria; Vibrionales; Vibrionaceae; Vibrio
Glycoside Hydrolases (GH) in 54 proteins; GlycosylTransferases (GT) in 36 proteins; Polysaccharide Lyases (PL) in 1 proteins; Carbohydrate Esterases (CE) in 4 proteins; Auxiliary Activitys (AA) in 3 proteins; Carbohydrate-Binding Modules (CBM) in 25 proteins

GH1 (1): P6988_20545 (AscB) [WFB50902.1]
GH2 (2): P6988_16080 (EbgA) [WFB47616.1]; P6988_24525 [WFB50006.1]
GH3 (3): P6988_00080 (NagZ) [WFB47678.1]; P6988_26285 [WFB51062.1]; P6988_13960 (fragment) [WFB47213.1]
GH4 (1): P6988_16125 [WFB47625.1]
GH9 (1): P6988_05435 [WFB48621.1]
GH13 (7): P6988_21875 [WFB49500.1]; P6988_23430 [WFB49797.1]; P6988_23750 [WFB49857.1]; P6988_19110 [WFB50609.1]; P6988_18770 [WFB50547.1]; P6988_23245 [WFB49761.1]; P6988_06490 (TreC) [WFB48822.1]
GH18+CBM5 (1): P6988_19820 [WFB50748.1]
GH18+CBM5+CBM5 (1): P6988_18310 [WFB50460.1]
GH18+CBM73 (1): P6988_17480 [WFB50303.1]
GH19+CBM5 (1): P6988_15710 [WFB47544.1]
GH20 (3): P6988_21105 [WFB49351.1]; P6988_15460 [WFB47498.1]; P6988_05425 [WFB48619.1]
GH23 (5): P6988_07280 [WFB48953.1]; P6988_00005 [WFB47663.1]; P6988_15530 (MltF) [WFB47511.1]; P6988_00040 (SltY) [WFB47670.1]; P6988_04805 (MltC) [WFB48501.1]
GH23+CBM50+CBM50+CBM50 (1): P6988_06380 [WFB48801.1]
GH24 (1): P6988_23990 [WFB49905.1]
GH32 (3): P6988_09905 [WFB46452.1]; P6988_23425 [WFB49796.1]; P6988_09220 [WFB46319.1]
GH36 (2): P6988_25880 [WFB50987.1]; P6988_08380 [WFB46161.1]
GH38 (1): P6988_21870 [WFB49499.1]
GH63 (1): P6988_16110 (YgjK) [WFB47622.1]
GH65 (1): P6988_23405 [WFB49792.1]
GH73 (1): P6988_06960 (FlgJ) [WFB48911.1]
GH77 (1): P6988_21450 (MalQ) [WFB49418.1]
GH94 (1): P6988_05420 [WFB48618.1]
GH102 (1): P6988_15790 (MltA) [WFB47560.1]
GH103 (1): P6988_07995 [WFB49084.1]
GH171 (1): P6988_13955 [WFB47212.1]
GHnc (6): P6988_13130 [WFB47052.1]; P6988_10920 [WFB49212.1]; P6988_00640 [WFB49151.1]; P6988_23130 [WFB49739.1]; P6988_14300 (MltG) [WFB47278.1]; P6988_06565 [WFB48833.1]
GT1 (1): P6988_00535 [WFB47766.1]
GT2 (9): P6988_01965 [WFB48015.1]; P6988_02150 [WFB48051.1]; P6988_08555 [WFB46194.1]; P6988_09925 [WFB46456.1]; P6988_02095 [WFB48040.1]; P6988_01980 [WFB48017.1]; P6988_10480 [WFB46559.1]; P6988_02135 [WFB48048.1]; P6988_09430 [WFB46359.1]
GT4 (7): P6988_20425 [WFB50865.1]; P6988_10525 [WFB46568.1]; P6988_19065 [WFB50600.1]; P6988_10520 (fragment) [WFB46567.1]; P6988_10530 [WFB46569.1]; P6988_10485 [WFB46560.1]; P6988_19040 [WFB50595.1]
GT4+CE4 (1): P6988_02100 [WFB48041.1]
GT5 (1): P6988_08165 (GlgA) [WFB49115.1]
GT9 (3): P6988_02145 [WFB48050.1]; P6988_02155 [WFB48052.1]; P6988_02105 (WaaF) [WFB48042.1]
GT19 (1): P6988_06335 (LpxB) [WFB48793.1]
GT26 (1): P6988_19030 [WFB50593.1]
GT28 (1): P6988_05870 (MurG) [WFB48703.1]
GT30 (1): P6988_02115 (WaaA) [WFB48044.1]
GT32 (1): P6988_02110 [WFB48043.1]
GT35 (1): P6988_21445 [WFB49417.1]
GT51 (2): P6988_05370 (MrcB) [WFB48609.1]; P6988_03995 [WFB48364.1]
GT119 (2): P6988_05865 (FtsW) [WFB48702.1]; P6988_06570 (RodA) [WFB48834.1]
GT121 (2): P6988_10505 [WFB46564.1]; P6988_18570 [WFB50508.1]
GTnc (2): P6988_10495 [WFB46562.1]; P6988_09450 [WFB46363.1]
PLnc (1): P6988_19020 [WFB50591.1]
CE4 (1): P6988_21250 (PuuE) [WFB49380.1]
CE9 (1): P6988_15435 (NagA) [WFB47493.1]
CE11 (1): P6988_05895 (LpxC) [WFB48708.1]
AA10 (1): P6988_17350 [WFB50277.1]
AA10+CBM5 (2): P6988_13860 [WFB47193.1]; P6988_16975 [WFB50206.1]
CBM5 (2): P6988_20115 [WFB50806.1]; P6988_13965 [WFB47214.1]
CBM5+CBM5 (1): P6988_19450 [WFB50675.1]
CBM5+CBM73+GH18 (1): P6988_06155 [WFB48760.1]
CBM12 (1): P6988_13915 [WFB47204.1]
CBM13 (1): P6988_11225 [WFB46701.1]
CBM34+GH13 (1): P6988_18775 (MalZ) [WFB50548.1]
CBM41+CBM48+GH13+GH13 (1): P6988_22900 (PulA) [WFB49694.1]
CBM48+GH13 (2): P6988_22780 (GlgX) [WFB49670.1]; P6988_21455 (GlgB) [WFB49419.1]
CBM50 (4): P6988_13125 [WFB47051.1]; P6988_05170 (NlpD) [WFB48571.1]; P6988_22595 [WFB49634.1]; P6988_18220 [WFB50443.1]
CBM50+CBM50+CBM50 (1): P6988_04345 [WFB48420.1]
CBM73 (1): P6988_13930 [WFB47207.1]